1-deoxy-D-xylulose 5-phosphate biosynthesis in Algoriphagus kandeliae

Class: Metabolic intermediate biosynthesis. Proteins placed by automatic annotation (unreviewed entries).

Sub-pathway: 1-deoxy-D-xylulose 5-phosphate from D-glyceraldehyde 3-phosphate and pyruvate
Step 1 of 1: 1-deoxy-D-xylulose-5-phosphate synthase (EC 2.2.1.7). Genes: dxs (E4S40_07160, A0A4Y9QUY4)
  D-glyceraldehyde 3-phosphate + pyruvate + H(+) = 1-deoxy-D-xylulose 5-phosphate + CO2 [RHEA:12605]
